A KEGG organism pathway
Organism: Dermatophagoides farinae (American house dust mite) (Eukaryotes > Animals > other Arthropods > Chelicerates)
The steps and any description are KEGG's general ones. This genome's genes are matched to them by orthology.
Only part of this genome's gene assignments is listed here.

Reaction sequence 1:
1) GDP-mannose => GDP-4-dehydro-6-deoxy-D-mannose. GDP-mannose <=> GDP-4-dehydro-6-deoxy-D-mannose + H2O (R00888, EC 4.2.1.47). Catalysed by GDPmannose 4,6-dehydratase: Gmd (124498517).
2) GDP-4-dehydro-6-deoxy-D-mannose => GDP-L-fucose. GDP-L-fucose + NADP+ <=> GDP-4-dehydro-6-deoxy-D-mannose + NADPH + H+ (R05692, EC 1.1.1.271). Catalysed by GDP-L-fucose synthase: Gmer (124493284).

Further reactions:
UDP-glucose => UDP-glucuronate. UDP-glucose + H2O + 2 NAD+ <=> UDP-glucuronate + 2 NADH + 2 H+ (R00286, EC 1.1.1.22). Catalysed by UDPglucose 6-dehydrogenase: sgl (124499297).
D-Mannose 1-phosphate <=> GDP-mannose. GTP + D-Mannose 1-phosphate <=> Diphosphate + GDP-mannose (R00885, EC 2.7.7.13). Catalysed by mannose-1-phosphate guanylyltransferase: Gmppb (124494703), Gmppa (124499781).
Ferricytochrome b5 => Ferrocytochrome b5. NADH + 2 Ferricytochrome b5 <=> NAD+ + 2 Ferrocytochrome b5 + H+ (R00100, EC 1.6.2.2). Catalysed by cytochrome-b5 reductase: 124492313.
N-Acetylneuraminate => N-Acetyl-D-mannosamine. N-Acetylneuraminate <=> N-Acetyl-D-mannosamine + Pyruvate (R01811, EC 4.1.3.3). Catalysed by N-acetylneuraminate lyase: 124492780.
D-Glucose 1-phosphate <=> UDP-glucose. UTP + D-Glucose 1-phosphate <=> Diphosphate + UDP-glucose (R00289, EC 2.7.7.9). Catalysed by UTP--glucose-1-phosphate uridylyltransferase: UGP (124500035).
N-Acetyl-alpha-D-glucosamine 1-phosphate => UDP-N-acetyl-alpha-D-glucosamine. UTP + N-Acetyl-alpha-D-glucosamine 1-phosphate <=> Diphosphate + UDP-N-acetyl-alpha-D-glucosamine (R00416, EC 2.7.7.23). Catalysed by UDP-N-acetylglucosamine/UDP-N-acetylgalactosamine diphosphorylase: mmy (124495959).

The pathway described above: O-Antigen nucleotide sugar biosynthesis - Dermatophagoides farinae (American house dust mite)
KEGG pathway dfr00541
Class: Metabolism > Glycan biosynthesis and metabolism

Modules complete in this genome:
GDP-L-Fuc biosynthesis, GDP-Man => GDP-L-Fuc (M01016)
